Arginine and proline metabolism - Corynebacterium simulans
KEGG pathway csp00330
Organism: Corynebacterium simulans (Prokaryotes > Bacteria > Actinomycetota > Corynebacterium)
The steps and any description are KEGG's general ones. This genome's genes are matched to them by orthology.
Class: Metabolism > Amino acid metabolism

Proline biosynthesis, glutamate => proline (module M00015, complete in this genome)
1) L-Glutamate => L-Glutamyl 5-phosphate. ATP + L-Glutamate <=> ADP + L-Glutamyl 5-phosphate (R00239, EC 2.7.2.11). Catalysed by glutamate 5-kinase: proB (WM42_2079).
2) L-Glutamyl 5-phosphate => L-Glutamate 5-semialdehyde. L-Glutamate 5-semialdehyde + Orthophosphate + NADP+ <=> L-Glutamyl 5-phosphate + NADPH + H+ (R03313, EC 1.2.1.41). Catalysed by glutamate-5-semialdehyde dehydrogenase: proA (WM42_2085).
3) L-Glutamate 5-semialdehyde <=> (S)-1-Pyrroline-5-carboxylate. L-Glutamate 5-semialdehyde <=> (S)-1-Pyrroline-5-carboxylate + H2O (R03314). Non-enzymatic.
4) (S)-1-Pyrroline-5-carboxylate <=> L-Proline. L-Proline + NADP+ <=> (S)-1-Pyrroline-5-carboxylate + NADPH + H+ (R01251, EC 1.5.1.2). Catalysed by pyrroline-5-carboxylate reductase: proC (WM42_1063).

Proline degradation, proline => glutamate (module M00970, complete in this genome)
1) L-Proline => (S)-1-Pyrroline-5-carboxylate. L-Proline + Quinone <=> (S)-1-Pyrroline-5-carboxylate + Hydroquinone (R01253, EC 1.5.5.2). Catalysed by RHH-type transcriptional regulator, proline utilization regulon repressor / proline dehydrogenase / delta 1-pyrroline-5-carboxylate dehydrogenase: WM42_1684.
2) (S)-1-Pyrroline-5-carboxylate <=> L-Glutamate 5-semialdehyde. L-Glutamate 5-semialdehyde <=> (S)-1-Pyrroline-5-carboxylate + H2O (R03314). Non-enzymatic.
3) L-Glutamate 5-semialdehyde => L-Glutamate. L-Glutamate 5-semialdehyde + NADP+ + H2O <=> L-Glutamate + NADPH + H+ (R13148, EC 1.2.1.88). Catalysed by RHH-type transcriptional regulator, proline utilization regulon repressor / proline dehydrogenase / delta 1-pyrroline-5-carboxylate dehydrogenase: WM42_1684.

Further reactions
* S-Adenosylmethioninamine + Putrescine => Spermidine. S-Adenosylmethioninamine + Putrescine <=> 5'-Methylthioadenosine + Spermidine (R01920, EC 2.5.1.16). Catalysed by spermidine synthase: WM42_1235.
* (S)-1-Pyrroline-5-carboxylate <=> L-Proline. L-Proline + NAD+ <=> (S)-1-Pyrroline-5-carboxylate + NADH + H+ (R01248, EC 1.5.1.2). Catalysed by pyrroline-5-carboxylate reductase: proC.
* 4-Guanidinobutanamide => 4-Guanidinobutanoate. 4-Guanidinobutanamide + H2O <=> 4-Guanidinobutanoate + Ammonia (R03180, EC 3.5.1.4). Catalysed by amidase: WM42_1617.
* Putrescine => 4-Aminobutyraldehyde. Putrescine + Oxygen + H2O <=> 4-Aminobutyraldehyde + Ammonia + Hydrogen peroxide (R01151, EC 1.4.3.10). Catalysed by putrescine oxidase: puo (WM42_0722).
* L-Glutamate 5-semialdehyde => L-Glutamate. L-Glutamate 5-semialdehyde + NAD+ + H2O <=> L-Glutamate + NADH + H+ (R00245, EC 1.2.1.88). Catalysed by RHH-type transcriptional regulator, proline utilization regulon repressor / proline dehydrogenase / delta 1-pyrroline-5-carboxylate dehydrogenase: WM42_1684.
* (S)-1-Pyrroline-5-carboxylate => L-Glutamate. (S)-1-Pyrroline-5-carboxylate + NAD+ + 2 H2O <=> L-Glutamate + NADH + H+ (R00707, EC 1.2.1.88). Catalysed by RHH-type transcriptional regulator, proline utilization regulon repressor / proline dehydrogenase / delta 1-pyrroline-5-carboxylate dehydrogenase: WM42_1684.
* L-1-Pyrroline-3-hydroxy-5-carboxylate => Hydroxyproline. Hydroxyproline + NAD+ <=> L-1-Pyrroline-3-hydroxy-5-carboxylate + NADH + H+ (R03291, EC 1.5.1.2). Catalysed by pyrroline-5-carboxylate reductase: proC.
* L-1-Pyrroline-3-hydroxy-5-carboxylate => Hydroxyproline. Hydroxyproline + NADP+ <=> L-1-Pyrroline-3-hydroxy-5-carboxylate + NADPH + H+ (R03293, EC 1.5.1.2). Catalysed by pyrroline-5-carboxylate reductase: proC.
* L-4-Hydroxyglutamate semialdehyde => L-erythro-4-Hydroxyglutamate. L-erythro-4-Hydroxyglutamate + NADH + H+ <=> L-4-Hydroxyglutamate semialdehyde + NAD+ + H2O (R05051, EC 1.2.1.88). Catalysed by RHH-type transcriptional regulator, proline utilization regulon repressor / proline dehydrogenase / delta 1-pyrroline-5-carboxylate dehydrogenase: WM42_1684.
* L-1-Pyrroline-3-hydroxy-5-carboxylate => L-erythro-4-Hydroxyglutamate. L-1-Pyrroline-3-hydroxy-5-carboxylate + NAD+ + 2 H2O <=> L-erythro-4-Hydroxyglutamate + NADH + H+ (R04444, EC 1.2.1.88). Catalysed by RHH-type transcriptional regulator, proline utilization regulon repressor / proline dehydrogenase / delta 1-pyrroline-5-carboxylate dehydrogenase: WM42_1684.
* L-1-Pyrroline-3-hydroxy-5-carboxylate => L-erythro-4-Hydroxyglutamate. L-1-Pyrroline-3-hydroxy-5-carboxylate + NADP+ + 2 H2O <=> L-erythro-4-Hydroxyglutamate + NADPH + H+ (R04445, EC 1.2.1.88). Catalysed by RHH-type transcriptional regulator, proline utilization regulon repressor / proline dehydrogenase / delta 1-pyrroline-5-carboxylate dehydrogenase: WM42_1684.

Modules complete in this genome
* Proline biosynthesis, glutamate => proline (M00015)
* Proline degradation, proline => glutamate (M00970)
